Carbohydrate-active enzymes of one genome, by CAZy family (locus or protein name [GenBank protein]).
Glycoside Hydrolases (GH) in 47 proteins; GlycosylTransferases (GT) in 31 proteins; Polysaccharide Lyases (PL) in 5 proteins; Carbohydrate Esterases (CE) in 3 proteins; Carbohydrate-Binding Modules (CBM) in 14 proteins

GH1 (2): PESP_a2276 (BglB) [ASM50270.1]; PESP_a2313 (BglB) [ASM50300.1]
GH2 (1): PESP_a3157 (LacZ) [ASM51016.1]
GH3 (5): PESP_a2311 (BglX) [ASM50298.1]; PESP_a2274 (BglX) [ASM50268.1]; PESP_a2175 (BglX) [ASM50183.1]; PESP_b0181 (NagZ) [ASM51791.1]; PESP_a2171 (BglX) [ASM50179.1]
GH8 (2): PESP_a2206 [ASM50207.1]; PESP_a2767 [ASM50687.1]
GH9 (1): PESP_a2168 [ASM50178.1]
GH10 (2): PESP_a2204 [ASM50205.1]; PESP_a2196 (XynA) [ASM50198.1]
GH13 (7): PESP_a1685 (NplT) [ASM49766.1]; PESP_a1680 (MalZ) [ASM49761.1]; PESP_b0412 [ASM51978.1]; PESP_a0695 (AmyA) [ASM48915.1]; PESP_a1686 (NplT) [ASM49767.1]; PESP_b0661 [ASM52190.1]; PESP_a0818 [ASM49016.1]
GH15 (1): PESP_a1689 [ASM49769.1]
GH16+CBM115+CBM115+CBM115 (1): PESP_b0424 [ASM51988.1]
GH23 (3): PESP_a0935 [ASM49114.1]; PESP_a0015 (SlT) [ASM48313.1]; PESP_b0465 (MltC) [ASM52020.1]
GH23+CBM50+CBM50 (1): PESP_a3518 (MltD) [ASM51320.1]
GH23+CBM50+CBM50+CBM50 (1): PESP_a1408 (MltD) [ASM49529.1]
GH31 (1): PESP_a3824 (YicI) [ASM51575.1]
GH36 (1): PESP_a0246 (RafA) [ASM48516.1]
GH37 (1): PESP_b0337 (TreA) [ASM51914.1]
GH43 (1): PESP_a2214 [ASM50214.1]
GH43+CBM91 (1): PESP_a2187 [ASM50191.1]
GH73 (1): PESP_a2865 (FlgJ) [ASM50776.1]
GH77 (1): PESP_b0703 (MalQ) [ASM52228.1]
GH97 (1): PESP_a3644 (MalZ) [ASM51424.1]
GH103 (1): PESP_b0798 (MltB) [ASM52309.1]
GH166+CE21 (1): PESP_a2974 [ASM50858.1]
GH171 (1): PESP_a0708 [ASM48927.1]
GH186 (2): PESP_a3768 (MdoG) [ASM51527.1]; PESP_b0377 (MdoG) [ASM51950.1]
GHnc (4): PESP_a2281 (BaX) [ASM50274.1]; PESP_a1215 [ASM49363.1]; PESP_a1330 (RlpA) [ASM49461.1]; PESP_a1588 [ASM49685.1]
GT1 (1): PESP_a0356 [ASM48615.1]
GT2 (7): PESP_a2847 [ASM50761.1]; PESP_a2237 (WaaE) [ASM50237.1]; PESP_a2764 (BcsA) [ASM50685.1]; PESP_a3769 (MdoH) [ASM51528.1]; PESP_a2846 [ASM50760.1]; PESP_a2852 [ASM50765.1]; PESP_a0482 [ASM48727.1]
GT4 (8): PESP_a0486 [ASM48730.1]; PESP_a0460 [ASM48710.1]; PESP_a0491 [ASM48734.1]; PESP_a0947 [ASM49125.1]; PESP_a0485 [ASM48729.1]; PESP_a0487 [ASM48731.1]; PESP_a2980 [ASM50863.1]; PESP_a0461 [ASM48711.1]
GT5 (1): PESP_b0708 (GlgA) [ASM52233.1]
GT9 (1): PESP_a0949 (OpsX) [ASM49127.1]
GT19 (1): PESP_a2632 (LpxB) [ASM50574.1]
GT25 (1): PESP_b0760 [ASM52276.1]
GT28 (1): PESP_a3288 (MurG) [ASM51123.1]
GT30 (1): PESP_a0942 (KdtA) [ASM49120.1]
GT35 (1): PESP_b0706 (GlgP) [ASM52231.1]
GT51 (2): PESP_a0368 (MrcA) [ASM48627.1]; PESP_a1031 (MrcB) [ASM49201.1]
GT56 (1): PESP_a0467 [ASM48716.1]
GT81 (1): PESP_b0660 [ASM52189.1]
GT119 (2): PESP_a3290 (FtsW) [ASM51124.1]; PESP_a1331 (RodA) [ASM49462.1]
GTnc (2): PESP_b0453 [ASM52010.1]; PESP_a2838 (fragment) [ASM50752.1]
PL6 (2): PESP_a2550 (AlgL) [ASM50505.1]; PESP_a2542 [ASM50497.1]
PL7 (1): PESP_a3176 (AlgL) [ASM51031.1]
PL17 (1): PESP_a2549 [ASM50504.1]
CE4 (1): PESP_b0339 [ASM51916.1]
CE11 (1): PESP_a3279 (LpxC) [ASM51117.1]
CBM4+GH10+CBM22 (1): PESP_a2203 [ASM50204.1]
CBM16+PL18 (1): PESP_a0658 [ASM48884.1]
CBM48+GH13 (2): PESP_b0704 (GlgB) [ASM52229.1]; PESP_b0705 (TreX) [ASM52230.1]
CBM50 (3): PESP_a3549 (AmiA) [ASM51346.1]; PESP_a3002 (NlpD) [ASM50881.1]; PESP_a0029 [ASM48325.1]
CBM73 (1): PESP_a3787 [ASM51545.1]
CBMnc (1): PESP_a0214 [ASM48488.1]

This is Pseudoalteromonas espejiana DSM 9414 ATCC 29659.